CDP-diacylglycerol biosynthesis in Acidipropionibacterium virtanenii

Class: Phospholipid metabolism. Proteins placed by automatic annotation (unreviewed entries).

Sub-pathway: CDP-diacylglycerol from sn-glycerol 3-phosphate
Step 3 of 3: phosphatidate cytidylyltransferase (EC 2.7.7.41). Genes: cdsA (JS278_01288, A0A344UT66)
  a 1,2-diacyl-sn-glycero-3-phosphate + CTP + H(+) = a CDP-1,2-diacyl-sn-glycerol + diphosphate [RHEA:16229]
